Purine nucleotide biosynthesis in Pluralibacter gergoviae

Class: Purine metabolism. Proteins placed by automatic annotation (unreviewed entries).

Other members. Genes: purR (ABW06_00200, A0A089PMU7)
